Regulon: 676764948 targets
Species: Sisymbrium irio
Database: PlantRegMap
Method: promoter motif matches that lie in conserved elements or pass the FunTFBS conservation filter

Targets with a functional binding site (FunTFBS) (106):
676719660, 676717210, 676768786, 676739854, 676788254, 676794960, 676784688, 676794296, 676781748, 676709636, 676748842, 676723710, 676719094, 676758102, 676748280, 676774636, 676764994, 676749700, 676719480, 676750070, 676757294, 676733116, 676744074, 676784650, 676727132,
676753246, 676752772, 676764910, 676786132, 676719636, 676715460, 676746586, 676764886, 676717994, 676752892, 676737696, 676767226, 676772992, 676741634, 676729208, 676761438, 676770560, 676784938, 676765052, 676749840, 676750076, 676723284, 676761306, 676777822, 676762920,
676726656, 676781948, 676728286, 676771500, 676745970, 676752710, 676735688, 676764656, 676782558, 676730692, 676794170, 676746162, 676724776, 676741222, 676746552, 676715874, 676716594, 676742392, 676765398, 676723378, 676754522, 676758342, 676761652, 676775106, 676739588,
676787556, 676769020, 676781044, 676714556, 676782462, 676750078, 676764996, 676709648, 676746140, 676758794, 676783800, 676742394, 676740136, 676737446, 676717158, 676743198, 676711710, 676788098, 676715624, 676772708, 676769022, 676723216, 676780772, 676794526, 676786602,
676716706, 676782674, 676715626, 676746554, 676731288, 676734676

Targets with a motif in a conserved element (367):
676753728, 676751232, 676779880, 676763262, 676739394, 676765402, 676749556, 676773064, 676721034, 676784472, 676751404, 676772226, 676713046, 676753610, 676750660, 676726616, 676772238, 676755088, 676763264, 676772158, 676741594, 676755278, 676773268, 676749164, 676733906,
676759538, 676740846, 676749558, 676773540, 676754778, 676715056, 676721638, 676758130, 676718076, 676707812, 676756708, 676723778, 676729612, 676744636, 676788986, 676789174, 676764946, 676746742, 676735916, 676756244, 676782614, 676769394, 676750042, 676726670, 676784372,
676774824, 676740574, 676756518, 676757460, 676725402, 676756686, 676785684, 676733510, 676747024, 676761940, 676710682, 676760586, 676743068, 676752034, 676738164, 676734592, 676751612, 676752316, 676745212, 676755496, 676781336, 676730182, 676780936, 676765048, 676753346,
676755404, 676769098, 676717986, 676761082, 676715338, 676751690, 676743230, 676745208, 676743498, 676790136, 676754720, 676722154, 676709456, 676777148, 676739644, 676731236, 676725636, 676727288, 676717954, 676710820, 676720742, 676754796, 676746568, 676739838, 676750324,
676743320, 676767570, 676755254, 676707858, 676766466, 676787716, 676726700, 676786356, 676760852, 676766452, 676763574, 676767568, 676781956, 676740878, 676717722, 676748264, 676775082, 676742172, 676770586, 676712720, 676754802, 676780706, 676777924, 676750292, 676754574,
676738434, 676739646, 676765214, 676746772, 676776642, 676792574, 676785320, 676725950, 676765732, 676735696, 676770196, 676749030, 676737056, 676766358, 676755594, 676742132, 676749920, 676760558, 676747014, 676779412, 676789230, 676756520, 676715012, 676724662, 676717508,
676784522, 676760922, 676785316, 676792506, 676709454, 676786656, 676789996, 676759658, 676745646, 676708834, 676780002, 676737362, 676751370, 676789560, 676735010, 676750602, 676713566, 676758644, 676749320, 676753470, 676775722, 676737272, 676754834, 676729296, 676743838,
676755174, 676760928, 676715222, 676748580, 676779506, 676751692, 676782664, 676788558, 676720408, 676751096, 676779902, 676758018, 676782272, 676737956, 676779900, 676739544, 676775284, 676739282, 676729498, 676710854, 676773730, 676789050, 676758744, 676791614, 676782020,
676760576, 676749328, 676775318, 676728170, 676762324, 676743672, 676780362, 676759234, 676738050, 676789384, 676707860, 676789938, 676761430, 676785958, 676763476, 676760764, 676708724, 676732604, 676787612, 676712556, 676759468, 676753608, 676766042, 676738282, 676752906,
676776132, 676757034, 676757032, 676760864, 676756230, 676756412, 676788924, 676726176, 676743802, 676715050, 676740060, 676785180, 676789720, 676748448, 676789708, 676737896, 676788008, 676757420, 676785528, 676714812, 676764344, 676760560, 676740272, 676777444, 676794474,
676753250, 676734334, 676791226, 676730062, 676725992, 676742296, 676715442, 676777702, 676728376, 676789596, 676751058, 676728560, 676723134, 676725898, 676782022, 676743674, 676752528, 676780686, 676735792, 676758642, 676750620, 676731318, 676789454, 676721664, 676718078,
676764948, 676744038, 676717700, 676774294, 676729682, 676787720, 676723056, 676757412, 676718272, 676716014, 676727402, 676751528, 676750274, 676749760, 676720612, 676785366, 676713052, 676784474, 676714846, 676754164, 676751380, 676718246, 676720570, 676756152, 676754334,
676780396, 676731382, 676792602, 676781988, 676752026, 676735918, 676753302, 676770230, 676778966, 676758424, 676738320, 676749922, 676789946, 676750632, 676722454, 676737440, 676774526, 676759748, 676752942, 676779406, 676767854, 676793046, 676786098, 676776034, 676757458,
676736936, 676715900, 676790156, 676725546, 676714590, 676767184, 676755150, 676750630, 676757318, 676755498, 676733890, 676751278, 676760778, 676764308, 676751758, 676746570, 676783146, 676763254, 676764264, 676759734, 676728018, 676729716, 676779122, 676771564, 676756246,
676722224, 676757124, 676745214, 676736982, 676745442, 676794568, 676716280, 676718262, 676752496, 676745954, 676720626, 676757696, 676749258, 676751582, 676722220, 676760646, 676713702
